Organism: Panicum hallii
Source: MapMan bin assignment (PLAZA 5.0)

Genes assigned to this bin (1):
- Pahal.3G102900

MapMan bin: Amino acid metabolism > degradation > branched-chain amino acid > isovaleryl-CoA-dehydrogenase (IVDH)
Identifier: 4.2.7.3
Parent bin: Amino acid metabolism > degradation > branched-chain amino acid
